One subsystem of AGORA2 Micrococcus luteus trpE16, a genome-scale metabolic model of Micrococcus luteus trpE16, version 2.01: 9 reactions and 10 genes.
Reactions are grouped by the subsystem they have in other AGORA2 strains.

1. N-Acetylglucosamine-6-Phosphate Deacetylase, EC 3.5.1.25
   N-acetyl-D-glucosamine 6-phosphate(2-) + H2O -> Acetate + D-Glucosamine 6-phosphate  (cytoplasm)
   Genes: Micrococcus_luteus_trpE16__.RAST.CDS.1748 or Micrococcus_luteus_trpE16__.RAST.CDS.842

2. Glucosamine-6-Phosphate Deaminase, EC 3.5.99.6
   D-Glucosamine 6-phosphate + H2O -> D-Fructose 6-phosphate + Ammonium  (cytoplasm)
   Genes: Micrococcus_luteus_trpE16__.RAST.CDS.841

3. Glutamine-Fructose-6-Phosphate Transaminase, EC 2.6.1.16
   D-Fructose 6-phosphate + L-glutamine -> D-Glucosamine 6-phosphate + L-glutamate  (cytoplasm)
   Genes: Micrococcus_luteus_trpE16__.RAST.CDS.1666

4. UDP-N-Acetylglucosamine Diphosphorylase, EC 2.7.7.23
   N-Acetyl-D-glucosamine 1-phosphate + H+ + UTP -> Diphosphate + UDP-N-acetyl-alpha-D-glucosamine(2-)  (cytoplasm)
   Genes: Micrococcus_luteus_trpE16__.RAST.CDS.537 and Micrococcus_luteus_trpE16__.RAST.CDS.537

5. UDP-N-acetylglucosamine 2-epimerase, EC 5.1.3.14
   UDP-N-acetyl-alpha-D-glucosamine(2-) <-> UDP-N-acetyl-D-mannosamine  (cytoplasm)
   Genes: Micrococcus_luteus_trpE16__.RAST.CDS.898

6. beta-1,4-N-acetylmannosaminyltransferase, EC 2.4.1.187
   UDP-N-acetyl-D-mannosamine + Undecaprenyl diphospho N-acetyl-glucosamine <-> N-Acetyl-beta-D-mannosaminyl-1,4-N-acetyl-D- glucosaminyldiphosphoundecaprenol + H+ + UDP  (cytoplasm)

7. UDP-N-acetyl-D-glucosamine 2-epimerase (Hydrolysis), EC 3.2.1.183, 5.1.3.14, 5.1.3.7
   H2O + UDP-N-acetyl-alpha-D-glucosamine(2-) <-> N-acetyl-D-mannosamine + H+ + UDP  (cytoplasm)
   Genes: Micrococcus_luteus_trpE16__.RAST.CDS.898

8. UDP-N-Acetylglucosamine 4-Epimerase, EC 5.1.3.7
   UDP-N-acetyl-alpha-D-glucosamine(2-) <-> UDP-N-acetyl-D-galactosamine(2-)  (cytoplasm)
   Genes: Micrococcus_luteus_trpE16__.RAST.CDS.1667 or Micrococcus_luteus_trpE16__.RAST.CDS.1668 or Micrococcus_luteus_trpE16__.RAST.CDS.567

9. UDP-N-acetylglucosamine 1-carboxyvinyltransferase (EC 2.5.1.7)
   Phosphoenolpyruvate + UDP-N-acetyl-alpha-D-glucosamine(2-) <-> phosphate + UDP-N-acetyl-3-O-(1-carboxyvinyl)-D-glucosamine  (cytoplasm)
   Genes: Micrococcus_luteus_trpE16__.RAST.CDS.864

Genes: Micrococcus_luteus_trpE16__.RAST.CDS.1748, Micrococcus_luteus_trpE16__.RAST.CDS.842, Micrococcus_luteus_trpE16__.RAST.CDS.841, Micrococcus_luteus_trpE16__.RAST.CDS.1666, Micrococcus_luteus_trpE16__.RAST.CDS.898, Micrococcus_luteus_trpE16__.RAST.CDS.1667, Micrococcus_luteus_trpE16__.RAST.CDS.1668, Micrococcus_luteus_trpE16__.RAST.CDS.567, Micrococcus_luteus_trpE16__.RAST.CDS.864, Micrococcus_luteus_trpE16__.RAST.CDS.537

Subsystem: Aminosugar metabolism